Propanoate metabolism in Rhizobium leguminosarum bv phaseoli CCGM1
Subsystem of AGORA2 Rhizobium leguminosarum bv phaseoli CCGM1, a genome-scale metabolic model of Rhizobium leguminosarum bv phaseoli CCGM1, version 2.01. It holds 10 reactions and 14 genes.

- Acetoacetate + ATP + CoA => Acetoacetyl-CoA + AMP + Diphosphate in the cytosol. Acetoacetyl Coenzyme A:Acetate Coa-Transferase (EC 6.2.1.16), encoded by RLPCCGM1_RS20325 or (unknown gene and (RLPCCGM1_RS21240 or RLPCCGM1_RS21695 or RLPCCGM1_RS22620 or RLPCCGM1_RS24250 or RLPCCGM1_RS31550 or RLPCCGM1_RS32010 or RLPCCGM1_RS19115)).
- Succinyl-CoA <=> (R)-methylmalonyl-CoA(5-) in the cytosol. Methylmalonyl-CoA mutase (EC 5.4.99.2), encoded by RLPCCGM1_RS28170.
- (R)-methylmalonyl-CoA(5-) <=> (S)-methylmalonyl-CoA(5-) in the cytosol. methylmalonyl-CoA epimerase (EC 5.1.99.1), encoded by RLPCCGM1_RS02695.
- ATP + CoA + Propionate => ADP + phosphate + Propanoyl-CoA in the cytosol. Acetate Coenzyme A Ligase (ADP-Forming) (EC 6.2.1.13), encoded by (RLPCCGM1_RS14615 or RLPCCGM1_RS16460 or RLPCCGM1_RS16445) and unknown gene.
- H2O + Oxaloacetate + Propanoyl-CoA => 2-methylcitrate(3-) + CoA + H+ in the cytosol. 2-Methylcitrate Synthase (EC 2.3.3.5), no gene assigned.
- 2-methylcitrate(3-) => (Z)-but-2-ene-1,2,3-tricarboxylate + H2O in the cytosol. 2-methylcitrate dehydratase (EC 4.2.1.79), no gene assigned.
- (Z)-but-2-ene-1,2,3-tricarboxylate + H2O <=> (2S,3R)-3-hydroxybutane-1,2,3-tricarboxylate in the cytosol. 2-Methylisocitrate Dehydratase (EC 4.2.1.99), no gene assigned.
- (2S,3R)-3-hydroxybutane-1,2,3-tricarboxylate <=> Pyruvate + Succinate in the cytosol. methylisocitrate lyase (EC 4.1.3.30), no gene assigned.
- phosphate + Propanoyl-CoA => CoA + Propanoyl phosphate in the cytosol. Phosphate acetyltransferase (EC 2.3.1.8), no gene assigned.
- ADP + Propanoyl phosphate <=> ATP + Propionate in the cytosol. Propionate kinase (EC 2.7.2.1), encoded by RLPCCGM1_RS12885.